Organism: Octadecabacter arcticus 238. Proteins placed by automatic annotation (unreviewed entries).

Sub-pathway: 5-aminolevulinate from glycine
Step 1 of 1: 5-aminolevulinate synthase (EC 2.3.1.37). Genes: hemA (OA238_c11400, M9RLN0)
  succinyl-CoA + glycine + H(+) = 5-aminolevulinate + CO2 + CoA [RHEA:12921]

Sub-pathway: coproporphyrinogen-III from 5-aminolevulinate
Step 1 of 4: porphobilinogen synthase (EC 4.2.1.24). Genes: hemB (OA238_c19910, M9RHN9)
  2 5-aminolevulinate = porphobilinogen + 2 H2O + H(+) [RHEA:24064]
Step 2 of 4: hydroxymethylbilane synthase (EC 2.5.1.61). Genes: hemC (OA238_c36080, M9RN09)
  4 porphobilinogen + H2O = hydroxymethylbilane + 4 NH4(+) [RHEA:13185]
Step 4 of 4: uroporphyrinogen decarboxylase (EC 4.1.1.37). Genes: hemE (OA238_c36090, M9RP95)
  uroporphyrinogen III + 4 H(+) = coproporphyrinogen III + 4 CO2 [RHEA:19865]

Sub-pathway: protoporphyrin-IX from protoporphyrinogen-IX
Step 1 of 1. Genes: OA238_c35170 (M9RSR6)
  protoporphyrinogen IX + 3 A = protoporphyrin IX + 3 AH2 [RHEA:62000]

Pathway: protoporphyrin-IX biosynthesis (porphyrin-containing compound metabolism) in Octadecabacter arcticus 238.
